A pathway in Equus caballus.

Interactions (the order is not curated; it follows the arrows of the diagram):
1. citrate leads to citrate [cytosol] (catalysed by SLC25A5 (SLC25A43); PMID 31959914)
2. citrate [cytosol] inhibits zinc [cytosol]
3. citrate [cytosol] is converted to 2-oxoglutarate [cytosol] (catalysed by ACO1 [cytosol])
4. citrate [cytosol] inhibits (PKM, PKLR)
5. 2-oxoglutarate [cytosol] inhibits Glutamine deprivation [cytosol]
6. Biotin leads to Biotin [cytosol] (PMID 32809442)
7. Biotin + Water leads to Biocytin + L-lysine (catalysed by BTD; PMID 32809442)
8. Biotin [cytosol] + ATP [cytosol] is converted to Biotinyl-5'-AMP [cytosol] + Pyrophosphate [cytosol] (catalysed by HLCS [cytosol]; PMID 32809442)
9. Biotinyl-5'-AMP [cytosol] is converted to Biotin carboxyl carrier protein [cytosol] (catalysed by HLCS [cytosol]; PMID 32809442)
10. Biotin carboxyl carrier protein [cytosol] is converted to Biocytin [cytosol] (catalysed by SPCS1 [endoplasmic reticullum])
11. Biocytin leads to Biocytin [cytosol] (PMID 28682309)
12. L-Pipecolic acid [cytosol] + Oxygen [perixosome] leads to (S)-2,3,4,5-tetrahydropyridine -2-carboxylic acid [cytosol] + Hydrogen peroxide [perixosome] (catalysed by FAD [perixosome]; PMID 31849043, 35053812)
13. (S)-2,3,4,5-tetrahydropyridine -2-carboxylic acid [cytosol] leads to Allysine [cytosol] + Water [cytosol] (PMID 31849043, 35053812)
14. (S)-2,3,4,5-tetrahydropyridine -2-carboxylic acid [cytosol] binds Pyridoxal 5'-phosphate [cytosol] (PMID 31849043, 35053812)
15. Allysine [cytosol] leads to Allysine [mitochondrion] (PMID 31849043)
16. Allysine [mitochondrion] + NADPH [mitochondrion] leads to Aminoadipic acid [mitochondrion] + NADP [mitochondrion] (catalysed by ALDH7A1 [mitochondrion]; PMID 31849043, 35053812)
17. Aminoadipic acid [mitochondrion] + L-Glutamic acid [mitochondrion] is converted to Oxoadipic acid [mitochondrion] + Oxoglutaric acid [mitochondrion] (catalysed by AADAT [mitochondrion]; PMID 12126930)
18. Oxoadipic acid [mitochondrion] is converted to Glutaryl-CoA [mitochondrion] (also taking part, side not shown in the drawing: Coenzyme A [mitochondrion]; catalysed by DHTKD1 [mitochondrion]; PMID 35052424)
19. Glutaryl-CoA [mitochondrion] is converted to Crotonoyl-CoA [mitochondrion] + Carbon dioxide [mitochondrion] (catalysed by GCDH [mitochondrion]; PMID 17176108)
20. Crotonoyl-CoA [mitochondrion] is converted to 3-Hydroxybutyryl-CoA [mitochondrion] (also taking part, side not shown in the drawing: Water [mitochondrion]; catalysed by ECHS1 [mitochondrion]; PMID 25125611)
21. 3-Hydroxybutyryl-CoA [mitochondrion] + NAD [mitochondrion] is converted to Acetoacetyl-CoA [mitochondrion] + NADH [mitochondrion] (catalysed by HADH [mitochondrion]; PMID 16725361)
22. Acetoacetyl-CoA [mitochondrion] is converted to Acetyl-CoA [mitochondrion] (also taking part, side not shown in the drawing: Coenzyme A [mitochondrion]; catalysed by ACAT1 [mitochondrion]; PMID 7728148)
23. Acetyl-CoA [mitochondrion] leads to [TCA Cycle] [mitochondrion]
24. [TCA Cycle] [mitochondrion] leads to citrate [cytosol] (catalysed by SLC25A1 [cytosol]; PMID 29031613)
25. [TCA Cycle] [mitochondrion] leads to Malate [mitochondrion]
26. Malate [mitochondrion] is converted to Oxaloacetate [mitochondrion] (catalysed by MDH2 [mitochondrion])
27. Malate [mitochondrion] leads to Malate [cytosol]
28. Oxaloacetate [mitochondrion] is converted to Aspartate [mitochondrion] (catalysed by GOT2 [mitochondrion])
29. Oxaloacetate [mitochondrion] is converted to Malate [mitochondrion] (catalysed by MDH2 [mitochondrion])
30. Aspartate [mitochondrion] leads to Aspartate [cytosol]
31. Aspartate [mitochondrion] is converted to Oxaloacetate [mitochondrion] (catalysed by GOT2 [mitochondrion])
32. Aspartate [cytosol] leads to Aspartate [mitochondrion]
33. Aspartate [cytosol] is converted to Oxaloacetate [cytosol] (catalysed by GOT1 [cytosol])
34. Oxaloacetate [cytosol] is converted to Aspartate [cytosol] (catalysed by GOT1 [cytosol])
35. Oxaloacetate [cytosol] is converted to P-enolpyruvate [cytosol] (catalysed by PCK1 [cytosol])
36. Oxaloacetate [cytosol] is converted to Malate [cytosol] (catalysed by MDH1 [cytosol])
37. P-enolpyruvate [cytosol] is converted to 2P-Glycerate [cytosol] (catalysed by ENO3:ENO1:ENO2 complex)
38. P-enolpyruvate [cytosol] is converted to Pyruvate [cytosol] (catalysed by (PKM, PKLR))
39. 2P-Glycerate [cytosol] is converted to 3P-Glycerate [cytosol] (catalysed by PGAM2:PGAM1 complex)
40. 2P-Glycerate [cytosol] is converted to P-enolpyruvate [cytosol] (catalysed by ENO3:ENO1:ENO2 complex)
41. 3P-Glycerate [cytosol] is converted to 1,3BP-Glycerate [cytosol] (catalysed by (PGK1, PGK2))
42. 3P-Glycerate [cytosol] is converted to 2P-Glycerate [cytosol] (catalysed by PGAM2:PGAM1 complex)
43. 3P-Glycerate [cytosol] is converted to Phosphohydroxypyruvic acid [cytosol] (catalysed by PHGDH [cytosol]; PMID 23463425)
44. 1,3BP-Glycerate [cytosol] is converted to Glyceraldehyde 3P [cytosol] (catalysed by GAPDH [cytosol])
45. 1,3BP-Glycerate [cytosol] is converted to 3P-Glycerate [cytosol] (catalysed by (PGK1, PGK2))
46. Glyceraldehyde 3P [cytosol] is converted to Fructose-1,6BP [cytosol] (catalysed by (ALDOA, ALDOC, ALDOB))
47. Glyceraldehyde 3P [cytosol] is converted to Dihydroxyacetone-P [cytosol]
48. Glyceraldehyde 3P [cytosol] is converted to 1,3BP-Glycerate [cytosol] (catalysed by GAPDH [cytosol])
49. Fructose-1,6BP [cytosol] is converted to Fructose 6P [cytosol] (inhibited by citrate [cytosol]; catalysed by FBP1)
50. Fructose-1,6BP [cytosol] is converted to Glyceraldehyde 3P [cytosol] + Dihydroxyacetone-P [cytosol] (catalysed by (ALDOA, ALDOC, ALDOB))
51. Fructose 6P [cytosol] is converted to Glucose-6P [cytosol] (catalysed by GPI [cytosol])
52. Fructose 6P [cytosol] is converted to Fructose-1,6BP [cytosol] (catalysed by (PFKP, PFKM, PFKL))
53. Glucose-6P [cytosol] is converted to Glucose [cytosol] (catalysed by G6PC1 [cytosol])
54. Glucose-6P [cytosol] is converted to Glucose-6P (open) [cytosol] (catalysed by PGI [cytosol])
55. Glucose [cytosol] leads to Glucose (stimulated by (SLC2A2, SLC2A5, SLC2A1, SLC2A4, SLC2A3))
56. Glucose [cytosol] is converted to Glucose-6P [cytosol] (catalysed by (HK1, HK3, HK2, GCK))
57. Glucose leads to Glucose [cytosol] (stimulated by (SLC2A2, SLC2A5, SLC2A1, SLC2A4, SLC2A3))
58. Glucose-6P (open) [cytosol] is converted to Fructose 6P (open) [cytosol] (catalysed by PGI [cytosol])
59. Fructose 6P (open) [cytosol] is converted to Fructose 6P [cytosol] (catalysed by PGI [cytosol])
60. Dihydroxyacetone-P [cytosol] is converted to Glyceraldehyde 3P [cytosol] (catalysed by TPI1 [cytosol])
61. Phosphohydroxypyruvic acid [cytosol] is converted to 3P-Glycerate [cytosol] (catalysed by PHGDH [cytosol]; PMID 23463425)
62. Phosphohydroxypyruvic acid [cytosol] is converted to Phosphoserine [cytosol] (catalysed by PSAT1 [cytosol]; PMID 23463425)
63. Phosphoserine [cytosol] is converted to Phosphohydroxypyruvic acid [cytosol] + NADH (catalysed by GATM [cytosol], SFXN1 [mitochondrion], GPT [mitochondrion], PSAT1 [cytosol]; PMID 23463425)
64. Phosphoserine [cytosol] + Phosphate [cytosol] is converted to L-serine [cytosol] + Water [cytosol] (catalysed by PSPH [cytosol]; PMID 23463425)
65. L-serine [cytosol] + Homocysteine [cytosol] is converted to L-cystathionine [cytosol] + Water [cytosol] (catalysed by CBS (LOC100146156) [cytosol]; PMID 22566694)
66. L-cystathionine [cytosol] + Water [cytosol] is converted to L-cysteine [cytosol] + 2-Ketobutyric acid [cytosol] (catalysed by CTH [cytosol]; PMID 22566694)
67. Pyruvate [cytosol] leads to Pyruvate [mitochondrion] (catalysed by MPC1 [cytosol])
68. Pyruvate [cytosol] is converted to Lactate [cytosol] (catalysed by LDHAL6B:LDHA:LDHC:LDHB complex)
69. Pyruvate [mitochondrion] leads to Oxaloacetate [mitochondrion] (catalysed by PC [mitochondrion])
70. Pyruvate [mitochondrion] is converted to Acetyl-CoA [mitochondrion] (catalysed by DLD:PDHA1:DLAT complex)
71. Lactate [cytosol] is converted to Pyruvate [cytosol] (catalysed by LDHAL6B:LDHA:LDHC:LDHB complex)
72. Malate [cytosol] is converted to Oxaloacetate [cytosol] (catalysed by MDH1 [cytosol])
73. Malate [cytosol] leads to Malate [mitochondrion]
74. L-lysine leads to L-lysine (PMID 28682309)
75. L-lysine leads to L-lysine [cytosol] (catalysed by SLC7A2 [cytosol]; PMID 35053812)
76. L-lysine [cytosol] leads to L-lysine [mitochondrion] (catalysed by SLC7A2 [cytosol])
77. L-lysine [mitochondrion] + (NADPH, Oxoglutaric acid) leads to Saccharopine [mitochondrion] + (Water, NADP) (catalysed by AASS [mitochondrion]; PMID 31849043, 35053812)
78. Saccharopine [mitochondrion] + (NADPH, L-Glutamic acid) leads to Allysine [mitochondrion] + (Water, NADP) (catalysed by AASS [mitochondrion]; PMID 31849043, 35053812)
79. L-alanine leads to L-alanine [mitochondrion] (catalysed by SLC1A5 [cytosol])
80. L-alanine [mitochondrion] + Oxoglutaric acid [mitochondrion] is converted to L-glutamic acid [mitochondrion] + Pyruvate [mitochondrion]
81. L-glutamic acid [mitochondrion] + Water [mitochondrion] leads to Oxoglutaric acid [mitochondrion] + Ammonia [mitochondrion] (catalysed by GLUD1 [mitochondrion])
82. L-Glutamine leads to L-Glutamine [mitochondrion] (catalysed by SLC1A5 [cytosol])
83. L-Glutamine [mitochondrion] + Water [mitochondrion] leads to L-glutamic acid [mitochondrion] + Ammonia [mitochondrion] (catalysed by GLS2 [mitochondrion])
84. Ammonia [mitochondrion] + (Water, ATP) leads to Carbamoyl phosphate [mitochondrion] + (Phosphoric acid, ADP) (catalysed by CPS1 [mitochondrion])
85. Dihydrolipoate + NAD [mitochondrion] leads to (R)-Lipoic acid [mitochondrion] + NADH [mitochondrion] (catalysed by DLD [mitochondrion])
86. Homocysteine [cytosol] is converted to Cysteine [cytosol] (PMID 33017596)
87. Cysteine [cytosol] is converted to Hydrogen sulfide [cytosol] (catalysed by CBS (LOC100146156) [cytosol])
88. Cysteine [cytosol] is converted to Cysteine sulfinic acid [cytosol] (catalysed by CDO1 [cytosol])
89. Hydrogen sulfide [cytosol] is converted to Glutathione perfsulfide [cytosol] (catalysed by SQOR [cytosol])
90. Glutathione perfsulfide [cytosol] is converted to sulfite [cytosol] (catalysed by ETHE1 [cytosol])
91. sulfite [cytosol] is converted to Sulfate [cytosol] (catalysed by SUOX [cytosol]; PMID 33017596)
92. Cysteine sulfinic acid [cytosol] is converted to 3-Sulfinylpyruvic acid [cytosol]
93. 3-Sulfinylpyruvic acid [cytosol] is converted to sulfite [cytosol] (PMID 33017596)
94. Citrulline [mitochondrion] + Carbamoyl phosphate [mitochondrion] leads to Ornithine [mitochondrion] + Phosphate [mitochondrion] (catalysed by OTC [mitochondrion])
95. Citrulline [mitochondrion] is converted to Citrulline [cytosol] (catalysed by SLC25A15 [cytosol])
96. Citrulline [cytosol] + (ATP, L-aspartic acid) leads to Argininosuccinic acid [cytosol] + (AMP, NADP) (catalysed by ASS1 [cytosol]; PMID 29493985, 20301631)
97. Argininosuccinic acid [cytosol] leads to L-arginine [cytosol] + Fumaric acid [cytosol] (catalysed by ASL [cytosol])
98. L-arginine [cytosol] is converted to Guanidoacetic acid [cytosol]
99. L-arginine [cytosol] + Water [cytosol] leads to Ornithine [cytosol] + Urea [cytosol] (catalysed by ARG1 [cytosol])
100. Guanidoacetic acid [cytosol] + S-Adenosylmethionine [cytosol] leads to Creatine [cytosol] + S-Adenosylhomocysteine [cytosol] (catalysed by GAMT [cytosol]; PMID 23157605, 28055022)
101. Ornithine [cytosol] leads to Ornithine [mitochondrion] (catalysed by SLC25A15 [mitochondrion])
102. GTP [cytosol] is converted to Metabolite [cytosol] (catalysed by MOCS1 [cytosol]; PMID 32099439)
103. Metabolite [cytosol] is converted to Metabolite [cytosol] (catalysed by (MOCS2, MOCS3); PMID 32099439)
104. Metabolite [cytosol] is converted to MoCo [cytosol] (catalysed by GPHN [cytosol]; PMID 32099439)
105. MoCo [cytosol] leads to XDH [perixosome] (dashed line)
106. MoCo [cytosol] leads to SUOX [cytosol] (dashed line)
107. hypoxanthine [cytosol] is converted to xanthine [cytosol] (catalysed by XDH [perixosome]; PMID 11332461)
108. xanthine [cytosol] is converted to Uric acid [cytosol] (catalysed by XDH [perixosome]; PMID 11332461)
109. Fumaric acid [cytosol] leads to [TCA Cycle] [mitochondrion]
110. Glycine [mitochondrion] + (R)-Lipoic acid [mitochondrion] leads to 8-[(Aminomethyl)sulfanyl]-6- sulfanyloctanoic acid [mitochondrion] + Carbon dioxide [mitochondrion] (catalysed by GLDC [mitochondrion])
111. Glycine [mitochondrion] leads to L-serine [mitochondrion] (catalysed by SHMT1 [mitochondrion]; PMID 30442778)
112. Glycine [mitochondrion] leads to Guanidoacetic acid [cytosol] + L-arginine [cytosol] + Orotidylic acid [cytosol] (catalysed by GLDC [mitochondrion])
113. 8-[(Aminomethyl)sulfanyl]-6- sulfanyloctanoic acid [mitochondrion] leads to 5,10-Methylene-THF [mitochondrion] + Dihydrolipoate + Ammonia [mitochondrion] (catalysed by AMT [mitochondrion])
114. L-serine [mitochondrion] leads to Glycine [mitochondrion] (catalysed by SHMT1 [mitochondrion]; PMID 30442778)
115. L-serine [mitochondrion] leads to L-serine [cytosol] (PMID 30442778)

Also drawn, without a connecting line: Hydrogen Ion

Genes and proteins (89): GATM, MOCS1, GLDC, SLC25A1, XDH, SPCS1, CDO1, SLC7A2, GPT, SUOX, SLC25A43, SLC25A15, ETHE1, ACAT1, BTD, SLC1A5, LOC100146156, AASS, ALDH7A1, HLCS, AMT, DLD, GAMT, ASL, ASS1, ARG1, OTC, CPS1, GLS2, GLUD1, DHTKD1, AADAT, GCDH, ECHS1, HADH, PC, GOT2, PDHA1, MDH2, DLAT, MPC2, MPC1, TPI1, PFKP, FBP1, ALDOA, PKM, ALDOC, SLC2A2, GOT1, GAPDH, PFKM, PGK1, MDH1, PKLR, SLC2A5, LDHA, HK1, SLC2A1, PGAM2, PFKL, ENO3, ENO1, LDHC, HK3, LDHB, ENO2, G6PC1, HK2, PCK1, PGK2, SLC2A4, SLC2A3, GCK, PGAM1, ALDOB, GPI, ACO1, SFXN1, SHMT1, SHMT2, PSPH, PSAT1, PHGDH, CTH, SQOR, MOCS2, GPHN, MOCS3

Metabolites: citrate (CHEBI:16947), Glycine (HMDB0000123), 8-[(Aminomethyl)sulfanyl]-6- sulfanyloctanoic acid (HMDB13639), Allysine (HMDB01263), MoCo (CHEBI:60525), L-cysteine (CHEBI:17561), Biotinyl-5'-AMP (HMDB04220), L-glutamic acid (CHEBI:16015), Ammonia (HMDB00051), Phosphate (HMDB01429), Crotonoyl-CoA (CHEBI:15473), L-serine (CHEBI:33384), Metabolite, Sulfate (HMDB0001448), Acetoacetyl-CoA (HMDB01484), Homocysteine (HMDB00742), Glutathione perfsulfide (CHEBI:58905), Oxoadipic acid (HMDB00225), Biocytin (HMDB0003134), L-Pipecolic acid (HMDB00716), Uric acid (CHEBI:17775), NAD (HMDB00902), Glutaryl-CoA (CHEBI:15524), Orotidylic acid (HMDB00218), GTP (CHEBI:37565), Hydrogen sulfide (HMDB03276), zinc (CHEBI:27363), Cysteine sulfinic acid (HMDB0250705), Phosphoserine (CHEBI:15811), 2-oxoglutarate (CHEBI:16810), Biotin (HMDB00030), 2-Ketobutyric acid (HMDB00005), Aminoadipic acid (HMDB00510), Guanidoacetic acid (HMDB00128), Ornithine (HMDB00214), Saccharopine (HMDB00279), 3-Hydroxybutyryl-CoA (HMDB01166), hypoxanthine (CHEBI:17368), 5,10-Methylene-THF (HMDB01533), L-alanine (CHEBI:16977), 3-Sulfinylpyruvic acid (HMDB01405), sulfite (CHEBI:17359), (S)-2,3,4,5-tetrahydropyridine -2-carboxylic acid (CHEBI:49014), L-Glutamine (HMDB00641), xanthine (CHEBI:15318), L-cystathionine (CHEBI:17482), Citrulline (HMDB00904), Pyridoxal 5'-phosphate (HMDB01491), Argininosuccinic acid (HMDB00052), L-lysine (CHEBI:29967), Oxoglutaric acid (HMDB00208), Cysteine (CHEBI:15356), Water (HMDB0002111), NADPH (HMDB0000221), NADP (HMDB0000217), Oxoglutaric acid (CHEBI:30915), L-Glutamic acid (HMDB00148), FAD (CHEBI:16238), Oxygen (CHEBI:25805), Hydrogen peroxide (HMDB03125), Water (HMDB02111), L-lysine (CHEBI:18019), Pyrophosphate (HMDB00250), ATP (CHEBI:30616), Carbon dioxide (HMDB01967), (R)-Lipoic acid (HMDB01451), Dihydrolipoate (HMDB12210), NADH (HMDB01487), L-arginine (CHEBI:29952), S-Adenosylhomocysteine (HMDB00939), S-Adenosylmethionine (HMDB01185), Creatine (CHEBI:16919), Fumaric acid (HMDB00134), AMP (HMDB0000045), L-aspartic acid (CHEBI:17053), Urea (CHEBI:16199), Carbamoyl phosphate (HMDB01096), Phosphate (HMDB0002142), Phosphoric acid (HMDB0002142), ADP (HMDB0001341), ATP (HMDB0000538), Hydrogen Ion (HMDB0059597), NAD (HMDB0000902), NADH (CHEBI:16908), Coenzyme A (HMDB01423), Oxaloacetate (HMDB0000223), Acetyl-CoA (HMDB0001206), Pyruvate (HMDB0000243), Malate (HMDB0000744), Aspartate (HMDB0000191), 2P-Glycerate (HMDB0000362), 1,3BP-Glycerate (HMDB0001270), 3P-Glycerate (HMDB0000807), Fructose-1,6BP (HMDB0001058), Lactate (HMDB0000190), Glucose (HMDB0000122), Glyceraldehyde 3P (HMDB0001112), Fructose 6P (CHEBI:61527), Dihydroxyacetone-P (HMDB0001473), P-enolpyruvate (HMDB0000263), Glucose-6P (CHEBI:75052), Glucose-6P (open) (CHEBI:57584), Fructose 6P (open) (CHEBI:57579), Phosphohydroxypyruvic acid (HMDB01024)

Pathway name: Metabolic epileptic disorders
Organism: Equus caballus. WikiPathways WP5355.
This pathway was inferred from Homo sapiens pathway WP5355.gpml (WP5355_r129474) with a 94.0% conversion rate.
Classified as: molybdenum cofactor deficiency pathway; neuropsychiatric disease pathway; metabolic disease pathway; Glut1 deficiency syndrome pathway; epilepsy

A network pathway of nine metabolic epileptic disorders

Linked pathways: TCA Cycle
Diagram labels: No reaction; Dissipation; Accumulation; Low reaction rate; Biotinidase deficiency; Perixosome; Pyridoxine dependent epilepsy; Endoplasmic reticullum; Citrate Transporter Disorder; GLUT1 deficiency syndrome; Mitochondrion; Cytosol; Non-Ketotic Hyperglycinemia; Serine deficiency; Citrullinemia Type I; Creatine Deficiency; Molybdenum cofactor deficiency
Notes on components:
- G6PC1: Not present in brain and muscle, so those organs can not produce their own glucose in the gluconeogenesis pathway
- Glucose-6P: Glucose-6-Phosphate (2-)
- GCK: Gck is mainly active in liver
- Glucose-6P (open): D-Glucose-6-Phosphate (2-) open form
- PGI: phosphoglucose isomerase (PGI)
- Fructose 6P (open): fructose-6-phosphate (2-) open form
- GPI: glucose-6-phosphate isomerase
- ACO1: glucose-6-phosphate isomerase
References:
- Stone WL et al. (2023) Urea Cycle Disorders. . PMID 29493985
- Kaminiów K et al. (2021) Pyridoxine-Dependent Epilepsy and Antiquitin Deficiency Resulting in Neonatal-Onset Refractory Seizures. Brain Sci. PMID 35053812
- Strovel ET et al. (2017) Laboratory diagnosis of biotinidase deficiency, 2017 update: a technical standard and guideline of the American College of Medical Genetics and Genomics. Genet Med. PMID 28682309
- Mayr SJ et al. (2021) Molybdenum cofactor biology, evolution and deficiency. Biochim Biophys Acta Mol Cell Res. PMID 33017596
- Leuzzi V et al. (2013) Inborn errors of creatine metabolism and epilepsy. Epilepsia. PMID 23157605
- Peters H et al. (2014) ECHS1 mutations in Leigh disease: a new inborn error of metabolism affecting valine metabolism. Brain. PMID 25125611
- Goh DL et al. (2002) Characterization of the human gene encoding alpha-aminoadipate aminotransferase (AADAT). Mol Genet Metab. PMID 12126930
- van der Crabben SN et al. (2013) An update on serine deficiency disorders. J Inherit Metab Dis. PMID 23463425
- Saleem H et al. (2023) Biotinidase Deficiency. . PMID 32809442
- Tan M et al. (2020) Inhibition of the mitochondrial citrate carrier, Slc25a1, reverts steatosis, glucose intolerance, and inflammation in preclinical models of NAFLD/NASH. Cell Death Differ. PMID 31959914
- Bennett MJ et al. (2006) Reye-like syndrome resulting from novel missense mutations in mitochondrial medium- and short-chain l-3-hydroxy-acyl-CoA dehydrogenase. Mol Genet Metab. PMID 16725361
- Topcu M et al. (2001) Molybdenum cofactor deficiency: report of three cases presenting as hypoxic-ischemic encephalopathy. J Child Neurol. PMID 11332461
- Osmanovic A et al. (2021) Heterozygous DHTKD1 Variants in Two European Cohorts of Amyotrophic Lateral Sclerosis Patients. Genes (Basel). PMID 35052424
- Bricker DK et al. (2012) A mitochondrial pyruvate carrier required for pyruvate uptake in yeast, Drosophila, and humans. Science. PMID 22628558
- Alonzo Martínez MC et al. (2020) Molybdenum Cofactor Deficiency: Mega Cisterna Magna in Two Consecutive Pregnancies and Review of the Literature. Appl Clin Genet. PMID 32099439
- Majd H et al. (2018) Pathogenic mutations of the human mitochondrial citrate carrier SLC25A1 lead to impaired citrate export required for lipid, dolichol, ubiquinone and sterol synthesis. Biochim Biophys Acta Bioenerg. PMID 29031613
- Sharer JD et al. (2017) Laboratory diagnosis of creatine deficiency syndromes: a technical standard and guideline of the American College of Medical Genetics and Genomics. Genet Med. PMID 28055022
- Kory N et al. (2018) SFXN1 is a mitochondrial serine transporter required for one-carbon metabolism. Science. PMID 30442778
- Quinonez SC et al. (1993) Citrullinemia Type I. . PMID 20301631
- Rao KS et al. (2006) Kinetic mechanism of glutaryl-CoA dehydrogenase. Biochemistry. PMID 17176108
- Wakazono A et al. (1995) Molecular, biochemical, and clinical characterization of mitochondrial acetoacetyl-coenzyme A thiolase deficiency in two further patients. Hum Mutat. PMID 7728148
- Osman C et al. (2020) Diagnosis of pyridoxine-dependent epilepsy in an adult presenting with recurrent status epilepticus. Epilepsia. PMID 31849043
- Kalhan SC et al. (2012) Resurgence of serine: an often neglected but indispensable amino Acid. J Biol Chem. PMID 22566694